Organism: Lolium perenne
Source: MapMan bin assignment (PLAZA 5.0)

Genes assigned to this bin (1):
- V3.Lp_chr2_0G10894

MapMan bin: DNA damage response > nonhomologous end-joining (NHEJ) repair > Ku70-Ku80 helicase complex > component KU70
Identifier: 14.4.1.1
Parent bin: DNA damage response > nonhomologous end-joining (NHEJ) repair > Ku70-Ku80 helicase complex
